Oxidative phosphorylation in Helicobacter canadensis MIT 98-5491

Class: Energy metabolism. Proteins placed by automatic annotation (unreviewed entries).

Member: cytochrome-c oxidase (EC 7.1.1.9). Genes: ccoN (HCAN_0691, C5ZW87)
  4 Fe(II)-[cytochrome c] + O2 + 8 H(+)(in) = 4 Fe(III)-[cytochrome c] + 2 H2O + 4 H(+)(out) [RHEA:11436]
Other members. Genes: ccoP (HCAN_0694, C5ZW90)
